A KEGG organism pathway
Organism: Camponotus floridanus (Florida carpenter ant) (Eukaryotes > Animals > Insects > Hymenoptera)
Genes are placed on KEGG's reference pathway by orthology. The organism may not use every step.

[Reactions]
* cis-4-Hydroxy-D-proline => 1-Pyrroline-4-hydroxy-2-carboxylate. cis-4-Hydroxy-D-proline + Oxygen <=> 1-Pyrroline-4-hydroxy-2-carboxylate + Hydrogen peroxide (R04221, EC 1.4.3.3). Catalysed by D-amino-acid oxidase: Daao2 (105259382).
* D-Ornithine => 5-Amino-2-oxopentanoic acid. D-Ornithine + H2O + Oxygen <=> 5-Amino-2-oxopentanoic acid + Ammonia + Hydrogen peroxide (R02457, EC 1.4.3.3). Catalysed by D-amino-acid oxidase: Daao2.
* D-Arginine => 5-Guanidino-2-oxopentanoate. D-Arginine + H2O + Oxygen <=> 5-Guanidino-2-oxopentanoate + Ammonia + Hydrogen peroxide (R02923, EC 1.4.3.3). Catalysed by D-amino-acid oxidase: Daao2.
* D-Aspartate => Oxaloacetate. D-Aspartate + H2O + Oxygen <=> Oxaloacetate + Ammonia + Hydrogen peroxide (R00359, EC 1.4.3.1). Catalysed by D-aspartate oxidase: Daao1 (105259280).
* D-Glutamine => D-Glutamate. D-Glutamine + H2O <=> D-Glutamate + Ammonia (R01579, EC 3.5.1.2). Catalysed by glutaminase: GLS (105252676).
* D-Proline => 1-Pyrroline-2-carboxylate. D-Proline + Oxygen <=> 1-Pyrroline-2-carboxylate + Hydrogen peroxide (R02894, EC 1.4.3.3). Catalysed by D-amino-acid oxidase: Daao2.

Name of this pathway: D-Amino acid metabolism - Camponotus floridanus (Florida carpenter ant)
KEGG pathway cfo00470
Class: Metabolism > Metabolism of other amino acids
